XMP biosynthesis via de novo pathway in Candidatus Endolissoclinum faulkneri L2

Class: Purine metabolism. Proteins placed by automatic annotation (unreviewed entries).

Sub-pathway: XMP from IMP
Step 1 of 1: IMP dehydrogenase (EC 1.1.1.205). Genes: guaB (A1OE_1377, K7YPT6)
  IMP + NAD(+) + H2O = XMP + NADH + H(+) [RHEA:11708]
